Cell cycle organisation > cytokinesis > cell-plate formation > SNARE cell-plate vesicle fusion complex > R-SNARE component VAMP721/VAMP722
Musa acuminata, MapMan bin assignment (PLAZA 5.0)

Identifier: 13.4.2.3.4
Parent bin: Cell cycle organisation > cytokinesis > cell-plate formation > SNARE cell-plate vesicle fusion complex

Genes assigned to this bin (9):
Ma09_g10640, Ma04_g28820, Ma08_g20110, Ma09_g25870, Ma08_g03170, Ma06_g06060, Ma07_g01750, Ma09_g31500, Ma02_g19450
